EMBL GEMs Marinobacter nitratireducens AK21: Membrane Lipid Metabolism
Organism: Marinobacter nitratireducens AK21
43 reactions and 38 genes.
The model file names no subsystems; reactions are grouped by the subsystem or pathway that their identifiers have in BiGG, VMH, KEGG or MetaCyc, so a group may be only a fragment of its pathway.

1. Acyl-CoA dehydrogenase (butanoyl-CoA), EC 1.3.99.3
   Butanoyl-CoA + FAD <-> Crotonoyl-CoA + FADH2  (cytosol)
   Genes: WP_036127540.1 or WP_036128200.1 or WP_036131405.1 or WP_036132592.1 or WP_036132883.1 or WP_036133827.1 or WP_036133830.1 or WP_036133876.1 or WP_036134231.1

2. 3-hydroxyacyl-CoA dehydratase (3-hydroxybutanoyl-CoA), EC 4.2.1.55
   (S)-3-Hydroxybutanoyl-CoA <-> Crotonoyl-CoA + H2O  (cytosol)
   Genes: WP_036127683.1 or WP_036129000.1 or WP_036129299.1 or WP_036130401.1 or WP_036130493.1 or WP_036131402.1 or WP_036133872.1 or WP_036134025.1

3. Acyl-CoA dehydrogenase (hexanoyl-CoA), EC 1.3.99.3
   FAD + Hexanoyl-CoA (n-C6:0CoA) <-> FADH2 + Trans-Hex-2-enoyl-CoA  (cytosol)
   Genes: WP_036127540.1 or WP_036128200.1 or WP_036131405.1 or WP_036132592.1 or WP_036132883.1 or WP_036133827.1 or WP_036133830.1 or WP_036133876.1 or WP_036134231.1

4. 3-hydroxyacyl-CoA dehydratase (3-hydroxyhexanoyl-CoA), EC 4.2.1.74
   (S)-3-Hydroxyhexanoyl-CoA <-> H2O + Trans-Hex-2-enoyl-CoA  (cytosol)
   Genes: WP_036127683.1 or WP_036129000.1 or WP_036129299.1 or WP_036130401.1 or WP_036130493.1 or WP_036131402.1 or WP_036134025.1

5. Acyl-CoA dehydrogenase (octanoyl-CoA), EC 1.3.99.3
   FAD + Octanoyl-CoA (n-C8:0CoA) <-> FADH2 + Trans-Oct-2-enoyl-CoA  (cytosol)
   Genes: WP_036127540.1 or WP_036128200.1 or WP_036131405.1 or WP_036132592.1 or WP_036132883.1 or WP_036133827.1 or WP_036133830.1 or WP_036133876.1 or WP_036134231.1

6. 3-hydroxyacyl-CoA dehydratase (3-hydroxyoctanoyl-CoA), EC 4.2.1.74
   (S)-3-Hydroxyoctanoyl-CoA <-> H2O + Trans-Oct-2-enoyl-CoA  (cytosol)
   Genes: WP_036127683.1 or WP_036129000.1 or WP_036129299.1 or WP_036130401.1 or WP_036130493.1 or WP_036131402.1 or WP_036134025.1

7. Acyl-CoA dehydrogenase (dodecanoyl-CoA), EC 1.3.99.3
   Dodecanoyl-CoA (n-C12:0CoA) + FAD -> Trans-Dodec-2-enoyl-CoA + FADH2  (cytosol)
   Genes: WP_036127540.1 or WP_036128200.1 or WP_036131405.1 or WP_036132592.1 or WP_036132883.1 or WP_036133827.1 or WP_036133830.1 or WP_036133876.1 or WP_036134231.1

8. 3-hydroxyacyl-CoA dehydratase (3-hydroxydodecanoyl-CoA), EC 4.2.1.74
   (S)-3-Hydroxydodecanoyl-CoA <-> Trans-Dodec-2-enoyl-CoA + H2O  (cytosol)
   Genes: WP_036127683.1 or WP_036129000.1 or WP_036129299.1 or WP_036130401.1 or WP_036130493.1 or WP_036131402.1 or WP_036134025.1

9. Acyl-CoA dehydrogenase (tetradecanoyl-CoA), EC 1.3.99.3
   FAD + Tetradecanoyl-CoA (n-C14:0CoA) <-> FADH2 + Trans-Tetradec-2-enoyl-CoA  (cytosol)
   Genes: WP_036127540.1 or WP_036128200.1 or WP_036131405.1 or WP_036132592.1 or WP_036132883.1 or WP_036133827.1 or WP_036133830.1 or WP_036133876.1 or WP_036134231.1

10. 3-cis-2-trans-enoyl-CoA isomerase, EC 5.3.3.8
   Tetradecenoyl-CoA (n-C14:1CoA) <-> Trans-Tetradec-2-enoyl-CoA  (cytosol)
   Genes: WP_036127683.1 or WP_036130401.1 or WP_036130493.1 or WP_036130529.1 or WP_036131402.1 or WP_036134025.1

11. 3-hydroxyacyl-CoA dehydratase (3-hydroxytetradecanoyl-CoA), EC 4.2.1.74
   (S)-3-Hydroxytetradecanoyl-CoA <-> H2O + Trans-Tetradec-2-enoyl-CoA  (cytosol)
   Genes: WP_036127683.1 or WP_036129000.1 or WP_036129299.1 or WP_036130401.1 or WP_036130493.1 or WP_036131402.1 or WP_036134025.1

12. Acyl-CoA dehydrogenase (octadecanoyl-CoA)
   FAD + Stearoyl-CoA (n-C18:0CoA) <-> FADH2 + Trans-Octadec-2-enoyl-CoA  (cytosol)
   Genes: WP_036127540.1 or WP_036128200.1 or WP_036131405.1 or WP_036132592.1 or WP_036132883.1 or WP_036133827.1 or WP_036133830.1 or WP_036133876.1 or WP_036134231.1

13. 3-cis-2-trans-enoyl-CoA isomerase, EC 5.3.3.8
   Octadecenoyl-CoA (n-C18:1CoA) <-> Trans-Octadec-2-enoyl-CoA  (cytosol)
   Genes: WP_036127683.1 or WP_036130401.1 or WP_036130493.1 or WP_036130529.1 or WP_036131402.1 or WP_036134025.1

14. 3-hydroxyacyl-CoA dehydratase (3-hydroxyoctadecanoyl-CoA), EC 4.2.1.134
   (S)-3-Hydroxyoctadecanoyl-CoA <-> H2O + Trans-Octadec-2-enoyl-CoA  (cytosol)
   Genes: WP_036127683.1 or WP_036130401.1 or WP_036130493.1 or WP_036131402.1 or WP_036134025.1

15. 3-cis-2-trans-enoyl-CoA isomerase, EC 5.3.3.8
   Hexadecenoyl-CoA (n-C16:1CoA) <-> Trans-Hexadec-2-enoyl-CoA  (cytosol)
   Genes: WP_036127683.1 or WP_036130401.1 or WP_036130493.1 or WP_036130529.1 or WP_036131402.1 or WP_036134025.1

16. Acyl-CoA dehydrogenase (hexadecanoyl-CoA), EC 1.3.99.3
   FAD + Palmitoyl-CoA (n-C16:0CoA) <-> FADH2 + Trans-Hexadec-2-enoyl-CoA  (cytosol)
   Genes: WP_036127540.1 or WP_036128200.1 or WP_036131405.1 or WP_036132592.1 or WP_036132883.1 or WP_036133827.1 or WP_036133830.1 or WP_036133876.1 or WP_036134231.1

17. 3-hydroxyacyl-CoA dehydratase (3-hydroxyhexadecanoyl-CoA), EC 4.2.1.74
   (S)-3-Hydroxyhexadecanoyl-CoA <-> H2O + Trans-Hexadec-2-enoyl-CoA  (cytosol)
   Genes: WP_036127683.1 or WP_036129000.1 or WP_036129299.1 or WP_036130401.1 or WP_036130493.1 or WP_036131402.1 or WP_036134025.1

18. 3-hydroxyacyl-CoA dehydratase (3-hydroxydecanoyl-CoA), EC 4.2.1.74
   (S)-3-Hydroxydecanoyl-CoA <-> Trans-Dec-2-enoyl-CoA + H2O  (cytosol)
   Genes: WP_036127683.1 or WP_036129000.1 or WP_036129299.1 or WP_036130401.1 or WP_036130493.1 or WP_036131402.1 or WP_036134025.1

19. Acyl-CoA dehydrogenase (decanoyl-CoA), EC 1.3.99.3
   Decanoyl-CoA (n-C10:0CoA) + FAD <-> Trans-Dec-2-enoyl-CoA + FADH2  (cytosol)
   Genes: WP_036127540.1 or WP_036128200.1 or WP_036131405.1 or WP_036132592.1 or WP_036132883.1 or WP_036133827.1 or WP_036133830.1 or WP_036133876.1 or WP_036134231.1

20. 3-hydroxyacyl-CoA dehydrogenase (acetoacetyl-CoA), EC 1.1.1.35
   (S)-3-Hydroxybutanoyl-CoA + NAD+ -> Acetoacetyl-CoA + H+ + NADH  (cytosol)
   Genes: WP_036128234.1 or WP_036129299.1 or WP_036130529.1 or WP_036133872.1

21. Acetyl-CoA C-acetyltransferase, EC 2.3.1.9
   2 Acetyl-CoA <-> Acetoacetyl-CoA + CoA  (cytosol)
   Genes: WP_036131090.1 or WP_036133008.1 or WP_036133865.1 or WP_036133874.1 or WP_081849514.1

22. 3-ketoacyl-CoA thiolase, EC 2.3.1.9
   Acetoacetyl-CoA + CoA -> 2 Acetyl-CoA  (cytosol)
   Genes: WP_036127904.1 or WP_036129298.1 or WP_081849514.1

23. Acetyl-CoA C-acyltransferase (butanoyl-CoA) (r), EC 2.3.1.9
   Acetyl-CoA + Butanoyl-CoA <-> 3-Oxohexanoyl-CoA + CoA  (cytosol)
   Genes: WP_036131090.1 or WP_081849514.1

24. Acetyl-CoA C-acyltransferase (hexanoyl-CoA) (r), EC 2.3.1.9
   Acetyl-CoA + Hexanoyl-CoA (n-C6:0CoA) <-> 3-Oxooctanoyl-CoA + CoA  (cytosol)
   Genes: WP_036131090.1 or WP_081849514.1

25. Acetyl-CoA C-acyltransferase (octanoyl-CoA) (r), EC 2.3.1.9
   Acetyl-CoA + Octanoyl-CoA (n-C8:0CoA) <-> 3-Oxodecanoyl-CoA + CoA  (cytosol)
   Genes: WP_036131090.1 or WP_081849514.1

26. Acetyl-CoA C-acyltransferase (dodecanoyl-CoA) (r), EC 2.3.1.9
   Acetyl-CoA + Dodecanoyl-CoA (n-C12:0CoA) <-> 3-Oxotetradecanoyl-CoA + CoA  (cytosol)
   Genes: WP_036131090.1 or WP_081849514.1

27. Acetyl-CoA C-acyltransferase (tetradecanoyl-CoA) (r), EC 2.3.1.9
   Acetyl-CoA + Tetradecanoyl-CoA (n-C14:0CoA) <-> 3-Oxohexadecanoyl-CoA + CoA  (cytosol)
   Genes: WP_036131090.1 or WP_081849514.1

28. Acetyl-CoA acyltransferase (hexadecanoyl-CoA), (r)
   3-Oxooctadecanoyl-CoA + CoA <-> Acetyl-CoA + Palmitoyl-CoA (n-C16:0CoA)  (cytosol)
   Genes: WP_036131090.1 or WP_081849514.1

29. Acetyl-CoA carboxylase, EC 6.4.1.2
   Acetyl-CoA + ATP + Bicarbonate -> ADP + H+ + Malonyl-CoA + Phosphate  (cytosol)
   Genes: WP_036128875.1 and WP_036129523.1 and WP_036132614.1 and WP_036132618.1

30. Malonyl-CoA-ACP transacylase, EC 2.3.1.86
   Acyl carrier protein + Malonyl-CoA <-> CoA + Malonyl-[acyl-carrier protein]  (cytosol)
   Genes: WP_036128444.1 or (WP_008938713.1 and WP_036128444.1)

31. Beta-ketoacyl-ACP synthase, EC 2.3.1.86
   Acetyl-ACP + H+ + Malonyl-[acyl-carrier protein] -> Acyl carrier protein + Acetoacetyl-ACP + CO2  (cytosol)
   Genes: WP_036128816.1 or WP_036129550.1 or WP_036132166.1 or WP_081849530.1

32. Acetyl-CoA ACP transacylase, EC 2.3.1.86
   Acyl carrier protein + Acetyl-CoA <-> Acetyl-ACP + CoA  (cytosol)
   Genes: WP_036128816.1 or WP_036129092.1 or WP_081849530.1 or (WP_008938713.1 and WP_036129092.1)

33. Beta-ketoacyl-ACP synthase (2), EC 2.3.1.180
   Acetyl-CoA + H+ + Malonyl-[acyl-carrier protein] -> Acetoacetyl-ACP + CO2 + CoA  (cytosol)
   Genes: WP_036128816.1 or WP_036129092.1

34. 3-hydroxy-myristoyl-ACP synthesis
   Dodecanoyl-ACP (n-C12:0ACP) + 2 H+ + Malonyl-[acyl-carrier protein] + NADPH -> (R)-3-Hydroxytetradecanoyl-[acyl-carrier protein] + Acyl carrier protein + CO2 + NADP+  (cytosol)
   Genes: (WP_036128445.1 and WP_036129550.1) or (WP_036128445.1 and WP_036132166.1)

35. Malonyl-ACP decarboxylase, EC 4.1.1.87
   H+ + Malonyl-[acyl-carrier protein] -> Acetyl-ACP + CO2  (cytosol)
   Genes: WP_036128816.1 or WP_036132166.1 or WP_081849530.1

36. 3-hydroxyacyl-CoA dehydrogenase (3-oxohexanoyl-CoA), EC 1.1.1.35
   (S)-3-Hydroxyhexanoyl-CoA + NAD+ -> 3-Oxohexanoyl-CoA + H+ + NADH  (cytosol)
   Genes: WP_036128234.1 or WP_036129299.1 or WP_036130529.1

37. 3-hydroxyacyl-CoA dehydrogenase (3-oxooctanoyl-CoA), EC 1.1.1.35
   (S)-3-Hydroxyoctanoyl-CoA + NAD+ -> 3-Oxooctanoyl-CoA + H+ + NADH  (cytosol)
   Genes: WP_036128234.1 or WP_036129299.1 or WP_036130529.1

38. 3-hydroxyacyl-CoA dehydrogenase (3-oxodecanoyl-CoA), EC 1.1.1.35
   (S)-3-Hydroxydecanoyl-CoA + NAD+ -> 3-Oxodecanoyl-CoA + H+ + NADH  (cytosol)
   Genes: WP_036128234.1 or WP_036129299.1 or WP_036130529.1

39. 3-hydroxyacyl-CoA dehydrogenase (3-oxododecanoyl-CoA), EC 1.1.1.35
   (S)-3-Hydroxydodecanoyl-CoA + NAD+ -> 3-Oxododecanoyl-CoA + H+ + NADH  (cytosol)
   Genes: WP_036128234.1 or WP_036129299.1 or WP_036130529.1

40. Acetyl-CoA C-acyltransferase (decanoyl-CoA) (r), EC 2.3.1.9
   3-Oxododecanoyl-CoA + CoA -> Acetyl-CoA + Decanoyl-CoA (n-C10:0CoA)  (cytosol)
   Genes: WP_036131090.1 or WP_081849514.1

41. 3-hydroxyacyl-CoA dehydrogenase (3-oxotetradecanoyl-CoA), EC 1.1.1.35
   (S)-3-Hydroxytetradecanoyl-CoA + NAD+ -> 3-Oxotetradecanoyl-CoA + H+ + NADH  (cytosol)
   Genes: WP_036128234.1 or WP_036129299.1 or WP_036130529.1

42. 3-hydroxyacyl-CoA dehydrogenase (3-oxohexadecanoyl-CoA), EC 1.1.1.35
   (S)-3-Hydroxyhexadecanoyl-CoA + NAD+ -> 3-Oxohexadecanoyl-CoA + H+ + NADH  (cytosol)
   Genes: WP_036128234.1 or WP_036129299.1 or WP_036130529.1

43. 3-hydroxyacyl-CoA dehydrogenase (3-oxooctadecanoyl-CoA), EC 1.1.1.35
   (S)-3-Hydroxyoctadecanoyl-CoA + NAD+ -> 3-Oxooctadecanoyl-CoA + H+ + NADH  (cytosol)
   Genes: WP_036130529.1